beta-Lactam resistance - Sphaerochaeta associata
KEGG pathway sass01501
Organism: Sphaerochaeta associata (Prokaryotes > Bacteria > Spirochaetota > Sphaerochaeta)
Derived from the reference map by orthology, which does not show that the pathway is active here.
Class: Human Diseases > Drug resistance: antimicrobial

The beta-lactam antibiotics are the most widely used group of antibiotics, which exert their effect by interfering with the structural crosslinking of peptidoglycans in bacterial cell walls. Over the past decades, a rapid increase in the number of beta-lactam-resistant clinical isolates is observed. Bacterial resistance to beta-lactam antibiotics can be achieved by any of the following strategies: producing inactivating enzymes called beta-lactamases, altering the beta-lactam targets of penicillin-binding proteins (PBPs), reducing transport of beta-lactams into the periplasmic space via changes in porins, and using the mechanisms for exclusion of beta-lactams by way of efflux pumps. Resistance may result from intrinsic properties of organisms, through gene mutations, and through plasmid- and transposon-specified genes.

[Interactions and regulation (reference wiring, genes placed by orthology)]
- beta-Lactam antibiotics inhibits MUG09_07125 [ftsI] and the complex of MUG09_08880 [acrB] + MUG09_05790 [acrA]/MUG09_08885 [acrA]/MUG09_09110 [acrA] + MUG09_08890 [tolC].
- beta-Lactam antibiotics indirectly activates oppB group (oppB, MUG09_12170 [oppA], MUG09_12150 [oppC], MUG09_12155 [oppD], MUG09_12160 [oppF]).
- oppB group indirectly activates nagZ.

[Genes]
- nagZ (MUG09_05700): beta-N-acetylhexosaminidase [K01207; EC 3.2.1.52]
- MUG09_12170: peptide ABC transporter substrate-binding protein [K15580]
- oppB (MUG09_12145): oligopeptide ABC transporter permease OppB [K15581]
- MUG09_12150: ABC transporter permease [K15582]
- MUG09_12155: ABC transporter ATP-binding protein [K15583]
- MUG09_12160: ATP-binding cassette domain-containing protein [K10823]
- MUG09_05790: efflux RND transporter periplasmic adaptor subunit [K03585]
- MUG09_08885: efflux RND transporter periplasmic adaptor subunit [K03585]
- MUG09_09110: efflux RND transporter periplasmic adaptor subunit [K03585]
- MUG09_08880: efflux RND transporter permease subunit [K18138]
- MUG09_08890: TolC family protein [K12340]
- MUG09_07125: penicillin-binding protein 2 [K03587; EC 3.4.16.4]
